L-isoleucine biosynthesis in Pseudarthrobacter psychrotolerans

Class: Amino-acid biosynthesis. Proteins placed by automatic annotation (unreviewed entries).

Sub-pathway: L-isoleucine from 2-oxobutanoate
Step 1 of 4: acetolactate synthase (EC 2.2.1.6). Genes: GU243_06705 (A0A6P1NFT3), ilvN (GU243_06700, A0A6P1NLT4)
  2 pyruvate + H(+) = (2S)-2-acetolactate + CO2 [RHEA:25249]
Step 2 of 4: ketol-acid reductoisomerase (NADP(+)) (EC 1.1.1.86); ketol-acid reductoisomerase [NAD(P)(+)] (EC 1.1.1.383). Genes: ilvC (GU243_06695, A0A6P1NKA5)
  (2R)-2,3-dihydroxy-3-methylbutanoate + NADP(+) = (2S)-2-acetolactate + NADPH + H(+) [RHEA:22068]
  (2R,3R)-2,3-dihydroxy-3-methylpentanoate + NADP(+) = (S)-2-ethyl-2-hydroxy-3-oxobutanoate + NADPH + H(+) [RHEA:13493]
Step 3 of 4: dihydroxy-acid dehydratase (EC 4.2.1.9). Genes: ilvD (GU243_06710, A0A6P1NGR7)
  (2R)-2,3-dihydroxy-3-methylbutanoate = 3-methyl-2-oxobutanoate + H2O [RHEA:24809]
  (2R,3R)-2,3-dihydroxy-3-methylpentanoate = (S)-3-methyl-2-oxopentanoate + H2O [RHEA:27694]
Step 4 of 4: branched-chain-amino-acid transaminase (EC 2.6.1.42). Genes: GU243_06655 (A0A6P1NFS4)
  L-valine + 2-oxoglutarate = 3-methyl-2-oxobutanoate + L-glutamate [RHEA:24813]
  L-leucine + 2-oxoglutarate = 4-methyl-2-oxopentanoate + L-glutamate [RHEA:18321]
  L-isoleucine + 2-oxoglutarate = (S)-3-methyl-2-oxopentanoate + L-glutamate [RHEA:24801]
